Flavobacterium_frigidarium_A8_bc54_testmultiplegenomes (TheMEMOLab/SalmonMicrobialGenomeAtlas_SMGA): Biotin metabolism
Organism: Flavobacterium frigidarium
6 reactions and 11 genes.

1. 8-amino-7-oxononanoate synthase, EC 2.3.1.47
   L-alanine + H+ + Pimeloyl-CoA <=> 8-Amino-7-oxononanoate + CO2 + CoA  (cytosol)
   Genes: Flavobacterium_frigidarium_A8_bc54__testmultiplegenomes.RAST.CDS.1139 or Flavobacterium_frigidarium_A8_bc54__testmultiplegenomes.RAST.CDS.1138

2. adenosylmethionine-8-amino-7-oxononanoate transaminase, EC 2.6.1.62
   8-Amino-7-oxononanoate + S-Adenosyl-L-methionine <=> S-Adenosyl-4-methylthio-2-oxobutanoate + 7,8-Diaminononanoate  (cytosol)
   Genes: Flavobacterium_frigidarium_A8_bc54__testmultiplegenomes.RAST.CDS.1142 or Flavobacterium_frigidarium_A8_bc54__testmultiplegenomes.RAST.CDS.1141

3. dethiobiotin synthase, EC 6.3.3.3
   ATP + CO2 + 7,8-Diaminononanoate => ADP + Dethiobiotin + 3 H+ + phosphate  (cytosol)
   Genes: Flavobacterium_frigidarium_A8_bc54__testmultiplegenomes.RAST.CDS.1140

4. biotin-[acetyl-CoA-carboxylase] ligase, irreversible
   Biotinyl-5-AMP + Diphosphate => ATP + Biotin + H+  (cytosol)
   Genes: Flavobacterium_frigidarium_A8_bc54__testmultiplegenomes.RAST.CDS.3992

5. Holocarboxylase Synthestase (Biotin Protein Ligase)
   Apocarboxylase (Lys residue) + Biotinyl-5-AMP => AMP + Holocarboxylase (biotin covalent bound to Lys residue of apoC) + H+  (cytosol)
   Genes: Flavobacterium_frigidarium_A8_bc54__testmultiplegenomes.RAST.CDS.3992

6. biotin-carboxyl-carrier-protein:carbon-dioxide ligase (ADP-forming)
   Holocarboxylase (biotin covalent bound to Lys residue of apoC) + ATP + Bicarbonate => ADP + Carboxybiotin-carboxyl-carrier protein + H+ + phosphate  (cytosol)
   Genes: (Flavobacterium_frigidarium_A8_bc54__testmultiplegenomes.RAST.CDS.2204 or Flavobacterium_frigidarium_A8_bc54__testmultiplegenomes.RAST.CDS.621) and (Flavobacterium_frigidarium_A8_bc54__testmultiplegenomes.RAST.CDS.620 or Flavobacterium_frigidarium_A8_bc54__testmultiplegenomes.RAST.CDS.618 or Flavobacterium_frigidarium_A8_bc54__testmultiplegenomes.RAST.CDS.619)